Organism: Amazona aestiva. Proteins placed by automatic annotation (unreviewed entries).

Member: aldose 1-epimerase (EC 5.1.3.3). Genes: AAES_91015 (A0A0Q3PX29)
  alpha-D-glucose = beta-D-glucose [RHEA:10264]
  alpha-D-galactose = beta-D-galactose [RHEA:28675]
Member: hexokinase (EC 2.7.1.1); glucokinase (EC 2.7.1.2). Genes: AAES_52138 (A0A0Q3MNI6)
  D-glucose + ATP = D-glucose 6-phosphate + ADP + H(+) [RHEA:17825]
  a D-hexose + ATP = a D-hexose 6-phosphate + ADP + H(+) [RHEA:22740]
Member: hexokinase (EC 2.7.1.1); glucokinase (EC 2.7.1.2). Genes: AAES_74494 (A0A0Q3Q2H2), AAES_52119 (A0A0Q3Q751)
  D-glucose + ATP = D-glucose 6-phosphate + ADP + H(+) [RHEA:17825]
  a D-hexose + ATP = a D-hexose 6-phosphate + ADP + H(+) [RHEA:22740]
  D-fructose + ATP = D-fructose 6-phosphate + ADP + H(+) [RHEA:16125]
Member: hexokinase (EC 2.7.1.1); glucokinase (EC 2.7.1.2). Genes: AAES_46992 (A0A0Q3MRM6), AAES_28042 (A0A0Q3WM18)
  D-glucose + ATP = D-glucose 6-phosphate + ADP + H(+) [RHEA:17825]
  a D-hexose + ATP = a D-hexose 6-phosphate + ADP + H(+) [RHEA:22740]
  D-fructose + ATP = D-fructose 6-phosphate + ADP + H(+) [RHEA:16125]
  D-mannose + ATP = D-mannose 6-phosphate + ADP + H(+) [RHEA:11028]

Pathway: hexose metabolism (carbohydrate metabolism) in Amazona aestiva.
